MapMan bin: transport > unspecified cations;stress
Species: Chlamydomonas reinhardtii
Database: MapMan bin assignment (MapMan 3, JGI v5.5)
Parent bin: transport
Child terms with annotated genes: transport > unspecified cations;stress > biotic (1)

transport > unspecified cations;stress > biotic (1):
- CHLRE_01g016200v5 (uncharacterized protein)
